Protein ubiquitination in Gigaspora rosea

Class: Protein modification. Proteins placed by automatic annotation (unreviewed entries).

Other members. Genes: C2G38_2125521 (A0A397TWQ4), C2G38_2124350 (A0A397TXU0), C2G38_2223667 (A0A397U486), C2G38_2049118 (A0A397U4D9), C2G38_2133227 (A0A397U787), C2G38_2218224 (A0A397UA84), C2G38_2045946 (A0A397UK29), C2G38_2200490 (A0A397UQA8), C2G38_2207498 (A0A397URV7), C2G38_2193515 (A0A397UXK1), C2G38_2002399 (A0A397UYM2), C2G38_2189540 (A0A397V248), C2G38_2132034 (A0A397V6L6), C2G38_2030591 (A0A397VTX0), C2G38_2137193 (A0A397W3E7), C2G38_1995850 (A0A397W3W0), C2G38_2154269 (A0A397WCL4)
